One subsystem of KBase model GCF_000016665.1, a genome-scale metabolic model of Roseiflexus sp. RS-1: 7 reactions and 4 genes.
The model file names no subsystems; reactions are grouped by the subsystem or pathway that their identifiers have in BiGG, VMH, KEGG or MetaCyc, so a group may be only a fragment of its pathway.

- ATP + Toxopyrimidine ⇌ ADP + H+ + 4-Amino-5-phosphomethyl-2-methylpyrimidine in the cytosol. ATP:4-amino-5-hydroxymethyl-2-methylpyrimidine 5-phosphotransferase (EC 2.7.1.49), encoded by ROSERS_RS09955. KEGG R03471.
- ATP + H+ + 4-Amino-5-phosphomethyl-2-methylpyrimidine ⇌ ADP + 4-Amino-2-methyl-5-diphosphomethylpyrimidine in the cytosol. ATP:4-amino-2-methyl-5-phosphomethylpyrimidine phosphotransferase (EC 2.7.4.7), encoded by ROSERS_RS09955. KEGG R04509.
- 4-Methyl-5--2-phosphoethyl-thiazole + 4-Amino-2-methyl-5-diphosphomethylpyrimidine ⇌ PPi + Thiamine phosphate in the cytosol. 2-methyl-4-amino-5-hydroxymethylpyrimidine-diphosphate:4-methyl-5-(2-phosphoethyl)-thiazole 2-methyl-4-aminopyridine-5-methenyltransferase (EC 2.5.1.3), encoded by ROSERS_RS09985. KEGG R03223.
- ATP + H+ + Thiamine phosphate → ADP + TPP in the cytosol. ATP:thiamin-phosphate phosphotransferase (EC 2.7.4.16), no gene assigned. KEGG R00617.
- ATP + Thiamin ⇌ AMP + TPP + H+ in the cytosol. ATP:thiamine diphosphotransferase (EC 2.7.6.2), encoded by ROSERS_RS20260. KEGG R00619.
- ATP + 4-Methyl-5--2-hydroxyethyl-thiazole ⇌ ADP + H+ + 4-Methyl-5--2-phosphoethyl-thiazole in the cytosol. ATP:4-methyl-5-(2-hydroxyethyl)-thiazole 2-phosphotransferase (EC 2.7.1.50), encoded by ROSERS_RS09980. KEGG R04448.
- Pyruvate + H+ + Glyceraldehyde3-phosphate → CO2 + 1-deoxy-D-xylulose5-phosphate in the cytosol. 1-Deoxy-D-xylulose-5-phosphate pyruvate-lyase (carboxylating) (EC 2.2.1.7), no gene assigned. KEGG R05636.

Genes: ROSERS_RS09985, ROSERS_RS09955, ROSERS_RS20260, ROSERS_RS09980

Subsystem: Thiamine metabolism